MapMan bin: Cytoskeleton organisation > actin and tubulin folding > post-CCT Tubulin folding pathway > TFC tubulin folding cofactors > cofactor (TFC-C)
Species: Carica papaya
Database: MapMan bin assignment (PLAZA 5.0)
Identifier: 20.3.3.1.3
Parent bin: Cytoskeleton organisation > actin and tubulin folding > post-CCT Tubulin folding pathway > TFC tubulin folding cofactors

Genes assigned to this bin (1):
- Cpa.g.sc615.1
